Protein homeostasis > ubiquitin-proteasome system > membrane-associated protein degradation > ER-associated protein degradation (ERAD) > HRD1 E3 ubiquitin ligase complex > associated plant-specific component EBS7
Tarenaya hassleriana, MapMan bin assignment (PLAZA 5.0)

Identifier: 19.2.4.2.1.5
Parent bin: Protein homeostasis > ubiquitin-proteasome system > membrane-associated protein degradation > ER-associated protein degradation (ERAD) > HRD1 E3 ubiquitin ligase complex

Genes assigned to this bin (3):
- THA.LOC104803957
- THA.LOC104803983
- THA.LOC104814654
